Serine biosynthesis in Kibdelosporangium phytohabitans KLBMP1111

Genome GCF_001302585.1 (Actinomycetota); 4 of 4 orthologous groups present.

- SerA, Phosphoglycerate dehydrogenase (COG0111; EC 1.1.1.95): AOZ06_RS26950 (WP_218922146.1, 316 aa), AOZ06_RS34170 (WP_063810166.1, 321 aa), AOZ06_RS41705 (WP_054294412.1, 318 aa), AOZ06_RS45325 (WP_054295017.1, 532 aa), AOZ06_RS45375 (WP_054295027.1, 304 aa)
- SerC, Phosphoserine aminotransferase (COG1932; EC 2.6.1.52): AOZ06_RS03255 (WP_054288041.1, 378 aa)
- SerB, Phosphoserine phosphatase (COG0560; EC 3.1.3.3): AOZ06_RS01825 (WP_054287803.1, 267 aa), AOZ06_RS09700 (WP_054289129.1, 408 aa), AOZ06_RS40085 (WP_157233506.1, 226 aa), AOZ06_RS50520 (WP_054295895.1, 310 aa)
- GlyA, Glycine/serine hydroxymethyltransferase (COG0112; EC 2.1.2.1): AOZ06_RS02105 (WP_054287849.1, 420 aa), AOZ06_RS15575 (WP_054290051.1, 413 aa), AOZ06_RS46420 (WP_054295204.1, 418 aa), AOZ06_RS59465 (WP_218922285.1, 197 aa)
